Protein lipoylation via endogenous pathway in Apis cerana cerana

Class: Protein modification. Proteins placed by automatic annotation (unreviewed entries).

Sub-pathway: protein N(6)-(lipoyl)lysine from octanoyl-[acyl-carrier-protein]
Step 1 of 2: lipoyl(octanoyl) transferase (EC 2.3.1.181). Genes: APICC_04224 (A0A2A3E6B0)
  octanoyl-[ACP] + L-lysyl-[protein] = N(6)-octanoyl-L-lysyl-[protein] + holo-[ACP] + H(+) [RHEA:17665]
Step 2 of 2: lipoyl synthase (EC 2.8.1.8). Genes: APICC_02587 (A0A2A3EHN6)
  [[Fe-S] cluster scaffold protein carrying a second [4Fe-4S](2+) cluster] + N(6)-octanoyl-L-lysyl-[protein] + 2 oxidized [2Fe-2S]-[ferredoxin] + 2 S-adenosyl-L-methionine + 4 H(+) = [[Fe-S] cluster scaffold protein] + N(6)-[(R)-dihydrolipoyl]-L-lysyl-[protein] + 4 Fe(3+) + 2 hydrogen sulfide + 2 5'-deoxyadenosine + 2 L-methionine + 2 reduced [2Fe-2S]-[ferredoxin] [RHEA:16585]
